A KEGG organism pathway
Organism: Danio rerio (zebrafish) (Eukaryotes > Animals > Fishes > Cypriniformes)
Derived from the reference map by orthology, which does not show that the pathway is active here.

## Interactions and regulation
- Key: -> activation, -| inhibition, => induced expression, =| repressed expression, --- binding, -+- dissociation, ..> indirect effect, -/- lost interaction, ... state change.
- rptor --- mtor
- mtor --- mlst8
- the complex of rptor + mtor + mlst8 -| the complex of ulk2 + atg13 + atg101 (phosphorylation)
- the complex of rptor + mtor + mlst8 -> igbp1
- igbp1 -> ppp2cab/ppp2cb/ppp2caa
- ppp2cab/ppp2cb/ppp2caa -| the complex of ulk2 + atg13 + atg101 (dephosphorylation)
- ulk2 -> atg13
- atg13 --- atg101
- pik3c3 -> 1-Phosphatidyl-D-myo-inositol (phosphorylation)
- atg10 -> atg12
- atg5 --- atg12
- atg16l1 --- the complex of atg12 + atg5
- the complex of atg16l1 + atg12 + atg5 -> gabarapa/gabarapl2/gabarapb (indirect effect)
- the complex of atg16l1 + atg12 + atg5 -> atg3
- atg3 -> gabarapa/gabarapl2/gabarapb
- atg4c group (atg4c, atg4b, atg4a, atg4da) -> gabarapa/gabarapl2/gabarapb
- atg4c group -| the complex of gabarapa/gabarapl2/gabarapb + Phosphatidylethanolamine
- atg7 -> atg12; gabarapa/gabarapl2/gabarapb

## Genes
- zgc:92606 (100000242): GABA(A) receptor-associated protein [K08341]
- atg2b (100000277): autophagy-related protein 2 [K17906]
- atg9a (100009663): autophagy-related protein 9A [K17907]
- atg4db (100329304): cysteine protease ATG4 [K08342; EC 3.4.22.-]
- ulk2 (100329702): serine/threonine-protein kinase ULK2 isoform X1 [K08269; EC 2.7.11.1]
- LOC100332293 (100332293): autophagy-related protein 18 [K17908]
- atg7 (100333016): LOW QUALITY PROTEIN: ubiquitin-like modifier-activating enzyme ATG7 [K08337]
- atg2a (101883461): autophagy-related protein 2 [K17906]
- mtor (324254): serine/threonine-protein kinase mTOR [K07203; EC 2.7.11.1]
- gabarapa (326974): GABA(A) receptor-associated protein [K08341]
- atg3 (336632): ubiquitin-like-conjugating enzyme ATG3 [K08343]
- wipi1 (393362): WD repeat domain phosphoinositide-interacting protein 1 [K17908]
- atg13 (393405): autophagy-related protein 13 [K08331]
- becn1 (393846): beclin-1 [K08334]
- ppp2cab (393885): serine/threonine-protein phosphatase 2A catalytic subunit alpha isoform [K04382; EC 3.1.3.16]
- gabarapl2 (403036): gamma-aminobutyric acid receptor-associated protein-like 2 [K08341]
- ppp2cb (406582): serine/threonine-protein phosphatase 2A catalytic subunit beta isoform [K04382; EC 3.1.3.16]
- igbp1 (406843): immunoglobulin-binding protein 1 [K17606]
- atg4c (415193): cysteine protease ATG4C [K08342; EC 3.4.22.-]
- wipi2 (437002): WD repeat domain phosphoinositide-interacting protein 2 [K17908]
- atg4b (448859): cysteine protease ATG4B [K08342; EC 3.4.22.-]
- atg5 (494180): autophagy protein 5 [K08339]
- pik3c3 (548346): phosphatidylinositol 3-kinase catalytic subunit type 3 [K00914; EC 2.7.1.137]
- atg16l1 (550552): autophagy-related protein 16-1 [K17890]
- ppp2caa (550585): protein phosphatase 2 catalytic subunit alpha A [K04382; EC 3.1.3.16]
- atg4a (554140): cysteine protease ATG4A [K08342; EC 3.4.22.-]
- rptor (560455): regulatory-associated protein of mTOR isoform X1 [K07204]
- pik3r4 (564088): phosphoinositide 3-kinase regulatory subunit 4 isoform X1 [K08333; EC 2.7.11.1]
- atg101 (567680): autophagy-related protein 101 [K19730]
- atg12 (570965): ubiquitin-like protein ATG12 [K08336]
- atg10 (641330): ubiquitin-like-conjugating enzyme ATG10 [K17888]
- atg9b (791223): autophagy-related protein 9B [K17907]
- mlst8 (792689): target of rapamycin complex subunit lst8 [K08266]
- gabarapb (793200): gamma-aminobutyric acid receptor-associated protein [K08341]
- atg4da (795933): cysteine protease ATG4D [K08342; EC 3.4.22.-]

The pathway described above: Autophagy - other - Danio rerio (zebrafish)
KEGG pathway dre04136
Class: Cellular Processes > Transport and catabolism

Autophagy is a degradative pathway for the removal of cytoplasmic materials in eukaryotic cells, and is characterized by the formation of a double-membrane structure called the autophagosome, either in a housekeeping capacity or during stress and senescence. The process of autophagy could be divided into several stages: induction, vesicle nucleation, elongation and closure, and fusion and digestion. Most essential autophagic machineries are conserved throughout eukaryotes (see map04140 for animals and map04138 for fungi). This map is for other eukaryotes including plants and protists, where autophagy related genes (ATGs) play similar roles in the life cycle. However, autophagy has been relatively less studied in lower eukaryotes.
